D-ribose degradation in Mangrovibacter phragmitis

Class: Carbohydrate metabolism. Proteins placed by automatic annotation (unreviewed entries).

Sub-pathway: D-ribose 5-phosphate from beta-D-ribopyranose
Step 1 of 2: D-ribose pyranase (EC 5.4.99.62). Genes: rbsD (A9B99_05745, A0A1B7L3I1)
  beta-D-ribopyranose = beta-D-ribofuranose [RHEA:25432]
Step 2 of 2: ribokinase (EC 2.7.1.15). Genes: rbsK (A9B99_09465, A0A1B7L2N1), rbsK (A9B99_05725, A0A1B7L335), rbsK (A9B99_04350, A0A1B7L9B0)
  D-ribose + ATP = D-ribose 5-phosphate + ADP + H(+) [RHEA:13697]
